Organism: Beta vulgaris subsp. vulgaris
Source: MapMan bin assignment (MapMan store resource 534)

Genes assigned to this bin (7):
bv4_086150_zify, bv4_088460_fmqs, bv1_009910_ioyn, bv5_104290_usct, bv_007630_cnyg, bv8_186140_dinp, bv1_000480_iwzy

MapMan bin: Cell wall organisation > hemicellulose > arabinogalactan > biosynthesis > beta-1,3-galactosyltransferase
Identifier: 21.2.5.1.1
Parent bin: Cell wall organisation > hemicellulose > arabinogalactan > biosynthesis
